Pathway: Glycerolipid metabolism - Mycolicibacterium aichiense
KEGG pathway maic00561
Organism: Mycolicibacterium aichiense (Prokaryotes > Bacteria > Actinomycetota > Mycolicibacterium)
Genes are placed on KEGG's reference pathway by orthology. The organism may not use every step.
Class: Metabolism > Lipid metabolism

[Acylglycerol degradation (module M00098, complete in this genome)]
1) Triacylglycerol => 1,2-Diacyl-sn-glycerol. Triacylglycerol + H2O <=> 1,2-Diacyl-sn-glycerol + Fatty acid (R02250, EC 3.1.1.3). Catalysed by triacylglycerol lipase: MAIC_03980, MAIC_11990.
2) 1,2-Diacyl-sn-glycerol => 1-Acylglycerol. 1,2-Diacyl-sn-glycerol + H2O <=> 1-Acylglycerol + Fatty acid (R02687, EC 3.1.1.3). Catalysed by triacylglycerol lipase: MAIC_03980, MAIC_11990.
3) 1-Acylglycerol => Glycerol. 1-Acylglycerol + H2O <=> Glycerol + Fatty acid (R01351, EC 3.1.1.23). Catalysed by acylglycerol lipase: MAIC_54100.

[Further reactions]
sn-Glycerol 3-phosphate => 1-Acyl-sn-glycerol 3-phosphate. sn-Glycerol 3-phosphate + Acyl-CoA <=> 1-Acyl-sn-glycerol 3-phosphate + CoA (R00851, EC 2.3.1.15). Catalysed by glycerol-3-phosphate O-acyltransferase: MAIC_36800.
1-Acyl-sn-glycerol 3-phosphate => Phosphatidate. Phosphatidate + CoA <=> 1-Acyl-sn-glycerol 3-phosphate + Acyl-CoA (R02241, EC 2.3.1.51). Catalysed by 1-acyl-sn-glycerol-3-phosphate acyltransferase: MAIC_33220.
1,2-Diacyl-sn-glycerol => Triacylglycerol. Triacylglycerol + CoA <=> 1,2-Diacyl-sn-glycerol + Acyl-CoA (R02251, EC 2.3.1.20). Catalysed by wax synthase / diacylglycerol O-acyltransferase: tgs2 (MAIC_02930), MAIC_13390, MAIC_21420, MAIC_33810, MAIC_36820, MAIC_40370, MAIC_42290, MAIC_53390; diacylglycerol O-acyltransferase / trehalose O-mycolyltransferase / mycolyltransferase Ag85: MAIC_01160, MAIC_02090, fbpB_1 (MAIC_02100), fbpB_2 (MAIC_14980), MAIC_29170.
sn-Glycerol 3-phosphate => Glycerol. sn-Glycerol 3-phosphate + H2O <=> Glycerol + Orthophosphate (R00841, EC 3.1.3.21). Catalysed by glycerol-1-phosphatase: MAIC_31190.
Glycerol => sn-Glycerol 3-phosphate. ATP + Glycerol <=> ADP + sn-Glycerol 3-phosphate (R00847, EC 2.7.1.30). Catalysed by glycerol kinase: glpK_1 (MAIC_00230), glpK_2 (MAIC_00260), glpK_3 (MAIC_03680), MAIC_19390, MAIC_57210.
1,2-Diacyl-sn-glycerol => Phosphatidate. ATP + 1,2-Diacyl-sn-glycerol <=> ADP + Phosphatidate (R02240, EC 2.7.1.107). Catalysed by diacylglycerol kinase (ATP): MAIC_34300.
Digalactosyl-diacylglycerol => 1,2-Diacyl-3-beta-D-galactosyl-sn-glycerol. Digalactosyl-diacylglycerol + H2O <=> 1,2-Diacyl-3-beta-D-galactosyl-sn-glycerol + D-Galactose (R04470, EC 3.2.1.22). Catalysed by alpha-galactosidase: MAIC_26500; alpha-galactosidase: MAIC_02180.
D-Glyceraldehyde <=> D-Glycerate. D-Glyceraldehyde + NAD+ + H2O <=> D-Glycerate + NADH + H+ (R01752, EC 1.2.1.3). Catalysed by aldehyde dehydrogenase (NAD+): MAIC_06520, MAIC_07790, MAIC_10120, MAIC_29280, MAIC_30340, MAIC_34040, MAIC_38330, MAIC_41100, MAIC_53250, MAIC_54670.
D-Glycerate => 2-Phospho-D-glycerate. D-Glycerate + ATP <=> 2-Phospho-D-glycerate + ADP (R08572, EC 2.7.1.165). Catalysed by glycerate 2-kinase: MAIC_33490.
Glycerol <=> D-Glyceraldehyde. Glycerol + NADP+ <=> D-Glyceraldehyde + NADPH + H+ (R01041, EC 1.1.1.2). Catalysed by alcohol dehydrogenase (NADP+): adhC2 (MAIC_17060).

[Compounds on the reference map, across all species]
UDP-glucose; Acyl-CoA; sn-Glycerol 3-phosphate; D-Glucose 1-phosphate; Glycerone phosphate; Glycerol; Fatty acid; Acyl-[acyl-carrier protein]; Glycerone; 3-Phospho-D-glycerate; D-Glycerate; Phosphatidate; Triacylglycerol; D-Glyceraldehyde; 2-Phospho-D-glycerate; 1,2-Diacyl-sn-glycerol; 1-Acyl-sn-glycerol 3-phosphate; 3-Hydroxypropanal; 1-Acylglycerol; Acyl phosphate; Propane-1,3-diol; 1,2-Diacyl-3-beta-D-galactosyl-sn-glycerol; 3-D-Glucosyl-1,2-diacylglycerol; 2-Acyl-3-O-(beta-D-galactosyl)-sn-glycerol; 1,2-Diacyl-3-[3-(alpha-D-N-acetylneuraminyl)-beta-D-galactosyl]-sn-glycerol; 3-beta-D-Galactosyl-sn-glycerol; Digalactosyl-diacylglycerol; Acyl1-monogalactosyl-diacylglycerol; Diglucosyldiacylglycerol; Glycerophosphoglycoglycerolipid; Lipoteichoic acid; 1,2-Diacyl-3-alpha-D-glucosyl-sn-glycerol; alpha-Kojibiosyldiacylglycerol; UDP-6-sulfoquinovose; Sulfoquinovosyldiacylglycerol; Glycerophosphoglycoglycerolipid; Lipoteichoic acid; 1,2-Diacyl-3-O-[beta-D-galactosyl-(1->6)-beta-D-galactosyl]-sn-glycerol

[Modules complete in this genome]
Acylglycerol degradation (M00098)

[Related pathways]
Glycolysis / Gluconeogenesis; Fatty acid degradation; Glycerophospholipid metabolism
